MapMan bin: Carbohydrate metabolism > oligosaccharide metabolism > raffinose alpha-galactosidase
Species: Populus trichocarpa
Database: MapMan bin assignment (PLAZA 5.0)
Identifier: 3.4.4
Parent bin: Carbohydrate metabolism > oligosaccharide metabolism

Genes assigned to this bin (2):
- LOC7468974 (probable galactinol--sucrose galactosyltransferase 2)
- LOC7473630 (probable galactinol--sucrose galactosyltransferase 2)
